# Atrazine degradation - Sulfurimicrobium lacus skT11
KEGG pathway slac00791
Organism: Sulfurimicrobium lacus skT11 (Prokaryotes > Bacteria > Betaproteobacteria > Sulfurimicrobium)
Genes are placed on KEGG's reference pathway by orthology. The organism may not use every step.
Only part of this genome's gene assignments is listed here.
Class: Metabolism > Xenobiotics biodegradation and metabolism

Reactions
- Urea => Urea-1-carboxylate. ATP + Urea + HCO3- <=> ADP + Orthophosphate + Urea-1-carboxylate (R00774, EC 6.3.4.6). Catalysed by urea/guanidine carboxylase: SKTS_01690.
- Urea-1-carboxylate => CO2. Urea-1-carboxylate + H2O <=> 2 CO2 + 2 Ammonia (R00005, EC 3.5.1.54). Catalysed by allophanate hydrolase: SKTS_01700.
- ATP + Guanidine + HCO3- <=> ADP + Orthophosphate + Carboxyguanidine (R13626, EC 6.3.4.26). Catalysed by urea/guanidine carboxylase: SKTS_01690.
- Carboxyguanidine + H2O <=> Urea-1-carboxylate + Ammonia (R13628, EC 3.5.1.140). Catalysed by carboxyguanidine deiminase: SKTS_01670; carboxyguanidine deiminase: SKTS_01680.
